Organism: Caballeronia mineralivorans PML1(12). Proteins placed by automatic annotation (unreviewed entries).

Other members. Genes: lspA (EOS_30485, A0A0J1CPC1)

Pathway: lipoprotein biosynthesis (signal peptide cleavage) (protein modification) in Caballeronia mineralivorans PML1(12).
